MapMan bin: Photosynthesis > calvin cycle > triosephosphate isomerase
Species: Magnolia biondii
Database: MapMan bin assignment (PLAZA 5.0)
Identifier: 1.2.4
Parent bin: Photosynthesis > calvin cycle

Genes assigned to this bin (1):
- MBI05_g33716_MAGBIO
